# Medtr4g078710 targets

Organism: Medicago truncatula
Source: PlantRegMap
Method: promoter scan with the factor's binding motif, no further support

Genes with the motif in their promoter (1393):
Medtr0006s0250, Medtr0008s0160, Medtr0008s0430, Medtr0009s0490, Medtr0010s0210, Medtr0010s0360, Medtr0011s0330, Medtr0012s0240, Medtr0014s0010, Medtr0014s0350, Medtr0016s0050, Medtr0021s0160, Medtr0027s0250, Medtr0032s0030, Medtr0032s0050, Medtr0034s0190, Medtr0035s0050, Medtr0036s0040, Medtr0036s0240, Medtr0042s0070, Medtr0042s0120, Medtr0052s0190, Medtr0053s0020, Medtr0054s0090, Medtr0055s0010,
Medtr0055s0100, Medtr0057s0080, Medtr0122s0040, Medtr0134s0030, Medtr0163s0050, Medtr0206s0010, Medtr0230s0030, Medtr0242s0040, Medtr0242s0060, Medtr0254s0060, Medtr0271s0060, Medtr0287s0050, Medtr0291s0060, Medtr0331s0010, Medtr0333s0010, Medtr0346s0040, Medtr0353s0010, Medtr0353s0020, Medtr0368s0010, Medtr0372s0010, Medtr0372s0030, Medtr0381s0030, Medtr0393s0040, Medtr0397s0030, Medtr0404s0010,
Medtr0432s0040, Medtr0433s0030, Medtr0445s0040, Medtr0448s0020, Medtr0449s0040, Medtr0473s0030, Medtr0499s0020, Medtr0558s0010, Medtr0558s0020, Medtr0578s0020, Medtr0620s0010, Medtr0638s0010, Medtr0644s0030, Medtr0663s0010, Medtr0663s0030, Medtr0663s0040, Medtr0666s0020, Medtr0675s0010, Medtr0677s0030, Medtr0681s0010, Medtr0709s0010, Medtr0714s0010, Medtr0715s0040, Medtr0723s0010, Medtr0733s0010,
Medtr0745s0010, Medtr0768s0010, Medtr0776s0010, Medtr0785s0010, Medtr0791s0020, Medtr0803s0010, Medtr0806s0010, Medtr0829s0010, Medtr0837s0020, Medtr0840s0010, Medtr0843s0010, Medtr0875s0010, Medtr0878s0020, Medtr0893s0020, Medtr0895s0020, Medtr0921s0010, Medtr0937s0020, Medtr0943s0010, Medtr0960s0010, Medtr0960s0020, Medtr0963s0020, Medtr0963s0030, Medtr0968s0020, Medtr0969s0010, Medtr0969s0020,
Medtr0969s0030, Medtr0976s0010, Medtr0981s0010, Medtr0992s0010, Medtr1005s0010, Medtr1006s0020, Medtr1009s0010, Medtr1016s0010, Medtr1035s0010, Medtr1040s0010, Medtr1055s0010, Medtr1062s0010, Medtr1077s0010, Medtr1077s0020, Medtr1082s0020, Medtr1094s0010, Medtr1123s0010, Medtr1144s0010, Medtr1168s0010, Medtr1169s0010, Medtr1196s0010, Medtr1198s0010, Medtr1209s0010, Medtr1210s0010, Medtr1218s0010,
Medtr1222s0010, Medtr1231s0010, Medtr1232s0010, Medtr1237s0010, Medtr1253s0010, Medtr1277s0010, Medtr1279s0010, Medtr1286s0010, Medtr1307s0010, Medtr1309s0010, Medtr1313s0010, Medtr1313s0020, Medtr1314s0010, Medtr1324s0010, Medtr1329s0010, Medtr1346s0010, Medtr1394s0010, Medtr1489s0010, Medtr1490s0010, Medtr1498s0010, Medtr1501s0010, Medtr1510s0010, Medtr1516s0010, Medtr1526s0010, Medtr1529s0010,
Medtr1534s0010, Medtr1535s0020, Medtr1545s0020, Medtr1548s0010, Medtr1553s0010, Medtr1563s0010, Medtr1567s0010, Medtr1568s0020, Medtr1569s0010, Medtr1576s0010, Medtr1579s0020, Medtr1586s0010, Medtr1592s0010, Medtr1611s0010, Medtr1614s0010, Medtr1621s0020, Medtr1641s0010, Medtr1676s0010, Medtr1685s0010, Medtr1690s0010, Medtr1706s0010, Medtr1718s0010, Medtr1727s0010, Medtr1728s0010, Medtr1735s0010,
Medtr1741s0010, Medtr1742s0010, Medtr1748s0010, Medtr1751s0010, Medtr1757s0010, Medtr1761s0010, Medtr1778s0010, Medtr1781s0010, Medtr1811s0010, Medtr1823s0010, Medtr1865s0010, Medtr1874s0010, Medtr1882s0010, Medtr1887s0010, Medtr1909s0010, Medtr1928s0010, Medtr1934s0020, Medtr1976s0010, Medtr1988s0010, Medtr1g007385, Medtr1g009220, Medtr1g010030, Medtr1g010250, Medtr1g012840, Medtr1g012850,
Medtr1g012860, Medtr1g012870, Medtr1g015673, Medtr1g015740, Medtr1g015930, Medtr1g016460, Medtr1g016990, Medtr1g017870, Medtr1g018280, Medtr1g020050, Medtr1g022125, Medtr1g023730, Medtr1g025235, Medtr1g025870, Medtr1g028690, Medtr1g029440, Medtr1g029510, Medtr1g030265, Medtr1g030720, Medtr1g030870, Medtr1g031220, Medtr1g031530, Medtr1g031720, Medtr1g032040, Medtr1g034000,
Medtr1g034560, Medtr1g036730, Medtr1g037700, Medtr1g037840, Medtr1g038670, Medtr1g038885, Medtr1g038920, Medtr1g039270, Medtr1g039380, Medtr1g040645, Medtr1g041555, Medtr1g042340, Medtr1g042510, Medtr1g043590, Medtr1g043610, Medtr1g044670, Medtr1g046130, Medtr1g046870, Medtr1g047180, Medtr1g048320, Medtr1g050388, Medtr1g050488, Medtr1g050505, Medtr1g050855, Medtr1g050915,
Medtr1g051235, Medtr1g051645, Medtr1g051685, Medtr1g052110, Medtr1g052410, Medtr1g052510, Medtr1g052525, Medtr1g052700, Medtr1g052720, Medtr1g054555, Medtr1g054605, Medtr1g054725, Medtr1g055055, Medtr1g055165, Medtr1g057590, Medtr1g057730, Medtr1g057810, Medtr1g058260, Medtr1g058760, Medtr1g059880, Medtr1g060730, Medtr1g060830, Medtr1g060840, Medtr1g061330, Medtr1g061550,
Medtr1g062480, Medtr1g062580, Medtr1g062980, Medtr1g064150, Medtr1g064350, Medtr1g066990, Medtr1g068935, Medtr1g068965, Medtr1g069140, Medtr1g069405, Medtr1g069410, Medtr1g069875, Medtr1g070210, Medtr1g070315, Medtr1g070515, Medtr1g070970, Medtr1g071290, Medtr1g071870, Medtr1g072290, Medtr1g072300, Medtr1g073420, Medtr1g074270, Medtr1g075080, Medtr1g075460, Medtr1g076750,
Medtr1g077960, Medtr1g078210, Medtr1g078350, Medtr1g079140, Medtr1g079250, Medtr1g079370, Medtr1g079380, Medtr1g080470, Medtr1g080640, Medtr1g080750, Medtr1g082830, Medtr1g083860, Medtr1g085350, Medtr1g086095, Medtr1g088740, Medtr1g090817, Medtr1g092970, Medtr1g093780, Medtr1g094170, Medtr1g095880, Medtr1g095890, Medtr1g096990, Medtr1g097140, Medtr1g098350, Medtr1g100240,
Medtr1g100597, Medtr1g101420, Medtr1g101750, Medtr1g102610, Medtr1g103320, Medtr1g104630, Medtr1g105150, Medtr1g105160, Medtr1g105450, Medtr1g105605, Medtr1g105780, Medtr1g105840, Medtr1g106885, Medtr1g107265, Medtr1g107350, Medtr1g107510, Medtr1g108510, Medtr1g109070, Medtr1g110360, Medtr1g111260, Medtr1g111270, Medtr1g111340, Medtr1g111470, Medtr1g112540, Medtr1g112610,
Medtr1g112650, Medtr1g114200, Medtr1g114460, Medtr1g114700, Medtr1g115240, Medtr1g115260, Medtr1g115295, Medtr1g115820, Medtr1g115930, Medtr1g116080, Medtr1g116140, Medtr1g116580, Medtr2023s0010, Medtr2025s0010, Medtr2035s0010, Medtr2129s0010, Medtr2149s0010, Medtr2152s0010, Medtr2160s0010, Medtr2166s0010, Medtr2g005500, Medtr2g005840, Medtr2g006120, Medtr2g006380, Medtr2g006900,
Medtr2g007010, Medtr2g007360, Medtr2g007400, Medtr2g007450, Medtr2g008310, Medtr2g008600, Medtr2g009910, Medtr2g010050, Medtr2g010190, Medtr2g010920, Medtr2g012930, Medtr2g014310, Medtr2g014317, Medtr2g014950, Medtr2g015540, Medtr2g016690, Medtr2g018290, Medtr2g020335, Medtr2g020690, Medtr2g021252, Medtr2g021530, Medtr2g021540, Medtr2g021560, Medtr2g021600, Medtr2g022230,
Medtr2g022400, Medtr2g023030, Medtr2g023220, Medtr2g023580, Medtr2g023920, Medtr2g024090, Medtr2g025250, Medtr2g025790, Medtr2g025810, Medtr2g025830, Medtr2g027670, Medtr2g027710, Medtr2g027720, Medtr2g029125, Medtr2g029250, Medtr2g030410, Medtr2g036070, Medtr2g036600, Medtr2g037105, Medtr2g037130, Medtr2g037505, Medtr2g037665, Medtr2g037720, Medtr2g037880, Medtr2g038645,
Medtr2g039683, Medtr2g039750, Medtr2g040260, Medtr2g040770, Medtr2g040840, Medtr2g041310, Medtr2g041700, Medtr2g043690, Medtr2g044250, Medtr2g044870, Medtr2g045410, Medtr2g048270, Medtr2g048805, Medtr2g049430, Medtr2g049980, Medtr2g054450, Medtr2g054710, Medtr2g054920, Medtr2g055010, Medtr2g055930, Medtr2g058650, Medtr2g061240, Medtr2g063720, Medtr2g066325, Medtr2g066740,
Medtr2g066810, Medtr2g066850, Medtr2g067520, Medtr2g067830, Medtr2g070590, Medtr2g073090, Medtr2g073100, Medtr2g075460, Medtr2g075630, Medtr2g078570, Medtr2g079100, Medtr2g079630, Medtr2g081080, Medtr2g081160, Medtr2g081420, Medtr2g081430, Medtr2g081560, Medtr2g082195, Medtr2g082595, Medtr2g083590, Medtr2g083670, Medtr2g084455, Medtr2g086150, Medtr2g087190, Medtr2g088190,
Medtr2g088955, Medtr2g090165, Medtr2g090820, Medtr2g090840, Medtr2g094710, Medtr2g094960, Medtr2g098315, Medtr2g098450, Medtr2g099410, Medtr2g099550, Medtr2g100680, Medtr2g101650, Medtr2g102040, Medtr2g102560, Medtr2g103160, Medtr2g103530, Medtr2g103560, Medtr2g104140, Medtr2g104530, Medtr2g104990, Medtr2g105300, Medtr2g105930, Medtr2g426020, Medtr2g435830, Medtr2g436440,
Medtr2g437060, Medtr2g437440, Medtr2g438800, Medtr2g460950, Medtr2g461720, Medtr2g461940, Medtr3g005220, Medtr3g005490, Medtr3g006105, Medtr3g006185, Medtr3g006480, Medtr3g006520, Medtr3g006800, Medtr3g007260, Medtr3g007750, Medtr3g007790, Medtr3g007950, Medtr3g008320, Medtr3g009980, Medtr3g010880, Medtr3g010920, Medtr3g010970, Medtr3g011020, Medtr3g011090, Medtr3g011250,
Medtr3g011490, Medtr3g012360, Medtr3g013570, Medtr3g014030, Medtr3g014180, Medtr3g014210, Medtr3g014750, Medtr3g015130, Medtr3g018920, Medtr3g019150, Medtr3g019420, Medtr3g020680, Medtr3g022380, Medtr3g022785, Medtr3g025420, Medtr3g026085, Medtr3g026200, Medtr3g028620, Medtr3g029990, Medtr3g030440, Medtr3g032470, Medtr3g032560, Medtr3g033580, Medtr3g033840, Medtr3g034000,
Medtr3g034070, Medtr3g035270, Medtr3g036200, Medtr3g040140, Medtr3g040600, Medtr3g041540, Medtr3g044810, Medtr3g048040, Medtr3g048190, Medtr3g051410, Medtr3g051730, Medtr3g052068, Medtr3g052072, Medtr3g052930, Medtr3g052990, Medtr3g053770, Medtr3g054280, Medtr3g054290, Medtr3g054960, Medtr3g055020, Medtr3g056500, Medtr3g058060, Medtr3g060830, Medtr3g062000, Medtr3g062250,
Medtr3g064260, Medtr3g065010, Medtr3g065340, Medtr3g065605, Medtr3g066050, Medtr3g069120, Medtr3g069753, Medtr3g069825, Medtr3g070010, Medtr3g070120, Medtr3g071780, Medtr3g072830, Medtr3g074290, Medtr3g074350, Medtr3g074950, Medtr3g075460, Medtr3g078050, Medtr3g078430, Medtr3g078810, Medtr3g079530, Medtr3g080260, Medtr3g080280, Medtr3g081050, Medtr3g082540, Medtr3g082725,
Medtr3g082870, Medtr3g083550, Medtr3g083560, Medtr3g083800, Medtr3g084430, Medtr3g085030, Medtr3g085070, Medtr3g085890, Medtr3g087080, Medtr3g088380, Medtr3g088535, Medtr3g088970, Medtr3g090727, Medtr3g091500, Medtr3g092730, Medtr3g095630, Medtr3g096340, Medtr3g096580, Medtr3g098420, Medtr3g098450, Medtr3g099160, Medtr3g099165, Medtr3g099280, Medtr3g100020, Medtr3g100110,
Medtr3g101900, Medtr3g102180, Medtr3g102510, Medtr3g103230, Medtr3g103270, Medtr3g106215, Medtr3g106960, Medtr3g107820, Medtr3g108140, Medtr3g108150, Medtr3g108820, Medtr3g109640, Medtr3g109720, Medtr3g109982, Medtr3g110010, Medtr3g110340, Medtr3g110560, Medtr3g111095, Medtr3g111105, Medtr3g113040, Medtr3g113180, Medtr3g114040, Medtr3g114750, Medtr3g116210, Medtr3g116990,
Medtr3g117080, Medtr3g117535, Medtr3g117810, Medtr3g118300, Medtr3g434840, Medtr3g435050, Medtr3g435880, Medtr3g436150, Medtr3g437000, Medtr3g437110, Medtr3g437450, Medtr3g437840, Medtr3g449470, Medtr3g451410, Medtr3g451840, Medtr3g451950, Medtr3g452290, Medtr3g452410, Medtr3g456070, Medtr3g463450, Medtr3g464020, Medtr3g465420, Medtr3g467210, Medtr3g479470, Medtr4g006460,
Medtr4g006830, Medtr4g007580, Medtr4g007660, Medtr4g008640, Medtr4g008840, Medtr4g009290, Medtr4g010000, Medtr4g010270, Medtr4g010580, Medtr4g010615, Medtr4g010710, Medtr4g010750, Medtr4g010900, Medtr4g010910, Medtr4g011120, Medtr4g011180, Medtr4g011730, Medtr4g012680, Medtr4g013185, Medtr4g014590, Medtr4g015760, Medtr4g016855, Medtr4g017810, Medtr4g020770, Medtr4g020870,
Medtr4g024830, Medtr4g024865, Medtr4g026050, Medtr4g026060, Medtr4g028130, Medtr4g028330, Medtr4g030090, Medtr4g030810, Medtr4g031220, Medtr4g032390, Medtr4g032895, Medtr4g032925, Medtr4g032995, Medtr4g033025, Medtr4g033155, Medtr4g033285, Medtr4g033475, Medtr4g035550, Medtr4g036215, Medtr4g036785, Medtr4g037575, Medtr4g039930, Medtr4g039940, Medtr4g046703, Medtr4g048000,
Medtr4g048240, Medtr4g048250, Medtr4g049620, Medtr4g050250, Medtr4g051470, Medtr4g053195, Medtr4g053550, Medtr4g054900, Medtr4g055060, Medtr4g055500, Medtr4g056560, Medtr4g056980, Medtr4g057785, Medtr4g058025, Medtr4g058715, Medtr4g061340, Medtr4g061700, Medtr4g061800, Medtr4g061860, Medtr4g061900, Medtr4g062070, Medtr4g062130, Medtr4g062550, Medtr4g063150, Medtr4g064230,
Medtr4g064923, Medtr4g067180, Medtr4g068270, Medtr4g068370, Medtr4g068950, Medtr4g069290, Medtr4g070010, Medtr4g070140, Medtr4g070200, Medtr4g071660, Medtr4g071670, Medtr4g072410, Medtr4g073510, Medtr4g074470, Medtr4g074870, Medtr4g074890, Medtr4g075110, Medtr4g076050, Medtr4g076180, Medtr4g076640, Medtr4g077470, Medtr4g077760, Medtr4g078140, Medtr4g078505, Medtr4g078690,
Medtr4g080807, Medtr4g081600, Medtr4g082140, Medtr4g082160, Medtr4g082280, Medtr4g082300, Medtr4g084520, Medtr4g085550, Medtr4g087680, Medtr4g087935, Medtr4g088025, Medtr4g088135, Medtr4g088170, Medtr4g088425, Medtr4g090465, Medtr4g092570, Medtr4g093040, Medtr4g093740, Medtr4g094398, Medtr4g094438, Medtr4g094512, Medtr4g094562, Medtr4g094682, Medtr4g094688, Medtr4g094690,
Medtr4g097730, Medtr4g098610, Medtr4g098970, Medtr4g098990, Medtr4g099030, Medtr4g099330, Medtr4g100550, Medtr4g101170, Medtr4g101870, Medtr4g106380, Medtr4g106410, Medtr4g107390, Medtr4g107900, Medtr4g107920, Medtr4g108030, Medtr4g108710, Medtr4g108730, Medtr4g109280, Medtr4g112680, Medtr4g112810, Medtr4g114720, Medtr4g115490, Medtr4g115740, Medtr4g116530, Medtr4g117460,
Medtr4g117470, Medtr4g117610, Medtr4g117620, Medtr4g118630, Medtr4g119160, Medtr4g119510, Medtr4g120220, Medtr4g120230, Medtr4g120810, Medtr4g120840, Medtr4g121060, Medtr4g121470, Medtr4g122580, Medtr4g122690, Medtr4g123593, Medtr4g124420, Medtr4g125570, Medtr4g125960, Medtr4g126140, Medtr4g126200, Medtr4g126310, Medtr4g127610, Medtr4g127780, Medtr4g130650, Medtr4g131000,
Medtr4g131220, Medtr4g131660, Medtr4g131800, Medtr4g132110, Medtr4g132140, Medtr4g132160, Medtr4g132310, Medtr4g132367, Medtr4g132730, Medtr4g132963, Medtr4g133120, Medtr4g133540, Medtr4g134640, Medtr4g134730, Medtr4g415340, Medtr5g004910, Medtr5g005050, Medtr5g005320, Medtr5g005645, Medtr5g006605, Medtr5g009790, Medtr5g010090, Medtr5g010130, Medtr5g010635, Medtr5g011170,
Medtr5g011200, Medtr5g011210, Medtr5g011940, Medtr5g012860, Medtr5g013040, Medtr5g013810, Medtr5g014070, Medtr5g014980, Medtr5g017970, Medtr5g019105, Medtr5g019420, Medtr5g019860, Medtr5g019930, Medtr5g020680, Medtr5g020840, Medtr5g021380, Medtr5g022130, Medtr5g022220, Medtr5g022830, Medtr5g022870, Medtr5g023060, Medtr5g024020, Medtr5g025310, Medtr5g025875, Medtr5g025940,
Medtr5g026620, Medtr5g027050, Medtr5g029690, Medtr5g030560, Medtr5g032050, Medtr5g032360, Medtr5g032760, Medtr5g033090, Medtr5g033140, Medtr5g034100, Medtr5g034670, Medtr5g034920, Medtr5g035740, Medtr5g035830, Medtr5g037070, Medtr5g037170, Medtr5g038110, Medtr5g038540, Medtr5g038890, Medtr5g039750, Medtr5g040570, Medtr5g040980, Medtr5g042545, Medtr5g043110, Medtr5g043705,
Medtr5g044580, Medtr5g045020, Medtr5g045270, Medtr5g045350, Medtr5g048280, Medtr5g048800, Medtr5g048840, Medtr5g049650, Medtr5g052150, Medtr5g053480, Medtr5g053930, Medtr5g053935, Medtr5g055710, Medtr5g056650, Medtr5g057080, Medtr5g058150, Medtr5g058370, Medtr5g059390, Medtr5g060460, Medtr5g062660, Medtr5g063750, Medtr5g063995, Medtr5g064330, Medtr5g064760, Medtr5g065315,
Medtr5g066170, Medtr5g067630, Medtr5g068870, Medtr5g069030, Medtr5g069360, Medtr5g071380, Medtr5g072735, Medtr5g073320, Medtr5g074290, Medtr5g076680, Medtr5g077340, Medtr5g077540, Medtr5g077960, Medtr5g078400, Medtr5g078680, Medtr5g079230, Medtr5g079590, Medtr5g080545, Medtr5g081030, Medtr5g082520, Medtr5g083050, Medtr5g083370, Medtr5g083790, Medtr5g084650, Medtr5g085100,
Medtr5g085270, Medtr5g085360, Medtr5g087510, Medtr5g088530, Medtr5g088570, Medtr5g089900, Medtr5g090340, Medtr5g090345, Medtr5g090360, Medtr5g091060, Medtr5g091135, Medtr5g091520, Medtr5g092060, Medtr5g092070, Medtr5g092750, Medtr5g093300, Medtr5g093550, Medtr5g093560, Medtr5g093750, Medtr5g094510, Medtr5g094645, Medtr5g095530, Medtr5g095810, Medtr5g095835, Medtr5g095960,
Medtr5g096050, Medtr5g096680, Medtr5g096710, Medtr5g096950, Medtr5g097610, Medtr5g098590, Medtr6g003970, Medtr6g003980, Medtr6g004160, Medtr6g004370, Medtr6g005150, Medtr6g005760, Medtr6g006300, Medtr6g007663, Medtr6g007797, Medtr6g013230, Medtr6g014190, Medtr6g015173, Medtr6g015450, Medtr6g015890, Medtr6g016655, Medtr6g016845, Medtr6g017135, Medtr6g017200, Medtr6g018315,
Medtr6g021870, Medtr6g023470, Medtr6g024090, Medtr6g024095, Medtr6g024200, Medtr6g024380, Medtr6g024400, Medtr6g026900, Medtr6g026910, Medtr6g027660, Medtr6g029470, Medtr6g032970, Medtr6g033100, Medtr6g033260, Medtr6g033290, Medtr6g033440, Medtr6g033540, Medtr6g033695, Medtr6g033705, Medtr6g033890, Medtr6g034400, Medtr6g036830, Medtr6g037080, Medtr6g037090, Medtr6g037390,
Medtr6g037440, Medtr6g038570, Medtr6g041950, Medtr6g042720, Medtr6g042880, Medtr6g043210, Medtr6g043270, Medtr6g043390, Medtr6g043810, Medtr6g045593, Medtr6g045720, Medtr6g052000, Medtr6g055157, Medtr6g055650, Medtr6g055980, Medtr6g060670, Medtr6g060673, Medtr6g069850, Medtr6g069860, Medtr6g071330, Medtr6g071350, Medtr6g072030, Medtr6g072080, Medtr6g075450, Medtr6g075780,
Medtr6g076200, Medtr6g077350, Medtr6g078355, Medtr6g078360, Medtr6g078440, Medtr6g080440, Medtr6g082250, Medtr6g084330, Medtr6g084740, Medtr6g084790, Medtr6g086270, Medtr6g086640, Medtr6g087290, Medtr6g087800, Medtr6g088240, Medtr6g088260, Medtr6g088665, Medtr6g090180, Medtr6g090585, Medtr6g091670, Medtr6g091990, Medtr6g092010, Medtr6g092155, Medtr6g093060, Medtr6g453210,
Medtr6g453220, Medtr6g462630, Medtr6g463930, Medtr6g465470, Medtr6g466390, Medtr6g471360, Medtr6g488290, Medtr7g005770, Medtr7g006220, Medtr7g006890, Medtr7g007340, Medtr7g007390, Medtr7g009060, Medtr7g010180, Medtr7g011500, Medtr7g011520, Medtr7g011910, Medtr7g012870, Medtr7g013070, Medtr7g013500, Medtr7g014360, Medtr7g014410, Medtr7g015050, Medtr7g015060, Medtr7g015190,
Medtr7g015400, Medtr7g015740, Medtr7g017170, Medtr7g018980, Medtr7g020810, Medtr7g021060, Medtr7g022220, Medtr7g022670, Medtr7g023120, Medtr7g023870, Medtr7g024090, Medtr7g024290, Medtr7g025300, Medtr7g025580, Medtr7g025610, Medtr7g026500, Medtr7g026780, Medtr7g028855, Medtr7g033530, Medtr7g033580, Medtr7g034050, Medtr7g034095, Medtr7g035295, Medtr7g037600, Medtr7g037750,
Medtr7g045010, Medtr7g045307, Medtr7g047780, Medtr7g050450, Medtr7g051090, Medtr7g052100, Medtr7g052330, Medtr7g052340, Medtr7g053200, Medtr7g055700, Medtr7g055890, Medtr7g056257, Medtr7g056530, Medtr7g056830, Medtr7g057270, Medtr7g058440, Medtr7g058500, Medtr7g060270, Medtr7g061360, Medtr7g063570, Medtr7g066140, Medtr7g066790, Medtr7g066990, Medtr7g068260, Medtr7g069700,
Medtr7g070790, Medtr7g071820, Medtr7g072870, Medtr7g072987, Medtr7g074520, Medtr7g075170, Medtr7g075545, Medtr7g076703, Medtr7g076940, Medtr7g077620, Medtr7g077910, Medtr7g078040, Medtr7g080220, Medtr7g082570, Medtr7g083750, Medtr7g084200, Medtr7g084230, Medtr7g086830, Medtr7g087190, Medtr7g088250, Medtr7g088300, Medtr7g088750, Medtr7g088850, Medtr7g090775, Medtr7g091380,
Medtr7g091490, Medtr7g092500, Medtr7g092910, Medtr7g093015, Medtr7g093060, Medtr7g093630, Medtr7g093730, Medtr7g093860, Medtr7g094070, Medtr7g094300, Medtr7g094310, Medtr7g095740, Medtr7g096070, Medtr7g098080, Medtr7g098810, Medtr7g098870, Medtr7g099170, Medtr7g099550, Medtr7g100420, Medtr7g100680, Medtr7g100940, Medtr7g103920, Medtr7g104905, Medtr7g105000, Medtr7g105010,
Medtr7g105440, Medtr7g106100, Medtr7g106150, Medtr7g106160, Medtr7g106390, Medtr7g106780, Medtr7g107440, Medtr7g107450, Medtr7g108370, Medtr7g108540, Medtr7g108735, Medtr7g108760, Medtr7g111160, Medtr7g113755, Medtr7g115220, Medtr7g115250, Medtr7g116680, Medtr7g116720, Medtr7g116725, Medtr7g117030, Medtr7g117095, Medtr7g117685, Medtr7g406950, Medtr7g445530, Medtr7g445600,
Medtr7g445710, Medtr7g445750, Medtr7g445870, Medtr7g451250, Medtr7g451710, Medtr7g451890, Medtr7g490300, Medtr8g006430, Medtr8g006925, Medtr8g007065, Medtr8g007135, Medtr8g007305, Medtr8g009495, Medtr8g009900, Medtr8g010430, Medtr8g011100, Medtr8g011110, Medtr8g011120, Medtr8g011140, Medtr8g011570, Medtr8g014410, Medtr8g014460, Medtr8g015230, Medtr8g015930, Medtr8g018710,
Medtr8g018830, Medtr8g019115, Medtr8g019330, Medtr8g020310, Medtr8g022600, Medtr8g022690, Medtr8g023270, Medtr8g023540, Medtr8g027465, Medtr8g027545, Medtr8g027775, Medtr8g027780, Medtr8g027845, Medtr8g027975, Medtr8g028550, Medtr8g028555, Medtr8g028665, Medtr8g030840, Medtr8g032540, Medtr8g035490, Medtr8g037965, Medtr8g038870, Medtr8g039470, Medtr8g039990, Medtr8g040610,
Medtr8g042355, Medtr8g045110, Medtr8g045190, Medtr8g045280, Medtr8g045410, Medtr8g046075, Medtr8g046080, Medtr8g046180, Medtr8g054320, Medtr8g057130, Medtr8g058400, Medtr8g058470, Medtr8g060830, Medtr8g064060, Medtr8g064830, Medtr8g064910, Medtr8g068060, Medtr8g069915, Medtr8g070940, Medtr8g071070, Medtr8g071820, Medtr8g072810, Medtr8g073545, Medtr8g073710, Medtr8g073720,
Medtr8g075600, Medtr8g075640, Medtr8g076660, Medtr8g076920, Medtr8g077430, Medtr8g077440, Medtr8g077500, Medtr8g077517, Medtr8g077610, Medtr8g079010, Medtr8g079030, Medtr8g080140, Medtr8g080960, Medtr8g081060, Medtr8g083240, Medtr8g085680, Medtr8g086810, Medtr8g089030, Medtr8g089320, Medtr8g089590, Medtr8g090105, Medtr8g090335, Medtr8g091480, Medtr8g091490, Medtr8g091995,
Medtr8g092000, Medtr8g092080, Medtr8g092290, Medtr8g092620, Medtr8g092630, Medtr8g093450, Medtr8g093570, Medtr8g093860, Medtr8g094560, Medtr8g094635, Medtr8g094820, Medtr8g096290, Medtr8g098260, Medtr8g098755, Medtr8g099065, Medtr8g099425, Medtr8g099510, Medtr8g099515, Medtr8g102480, Medtr8g102650, Medtr8g103430, Medtr8g104250, Medtr8g104740, Medtr8g106140, Medtr8g106630,
Medtr8g107310, Medtr8g432370, Medtr8g442260, Medtr8g442370, Medtr8g442780, Medtr8g447390, Medtr8g464510, Medtr8g465470, Medtr8g466190, Medtr8g466360, Medtr8g466670, Medtr8g468810, Medtr8g468820, Medtr8g468830, Medtr8g468840, Medtr8g468960, Medtr8g469960, Medtr8g487700
